Organism: Flavobacterium psychrolimnae. Proteins placed by automatic annotation (unreviewed entries).

Member: glycine hydroxymethyltransferase (EC 2.1.2.1). Genes: glyA (DR980_06825, A0A366B355)
  (6R)-5,10-methylene-5,6,7,8-tetrahydrofolate + glycine + H2O = (6S)-5,6,7,8-tetrahydrofolate + L-serine [RHEA:15481]
Member: methylenetetrahydrofolate reductase (NADH) (EC 1.5.1.54); methylenetetrahydrofolate reductase [NAD(P)H] (EC 1.5.1.20). Genes: metF (DR980_15195, A0A366AXF3)
  (6S)-5-methyl-5,6,7,8-tetrahydrofolate + NAD(+) = (6R)-5,10-methylene-5,6,7,8-tetrahydrofolate + NADH + H(+) [RHEA:19821]
Member: methenyltetrahydrofolate cyclohydrolase (EC 3.5.4.9); methylenetetrahydrofolate dehydrogenase (NADP(+)) (EC 1.5.1.5). Genes: folD (DR980_08925, A0A366AZD5)
  (6R)-5,10-methenyltetrahydrofolate + H2O = (6R)-10-formyltetrahydrofolate + H(+) [RHEA:23700]
  (6R)-5,10-methylene-5,6,7,8-tetrahydrofolate + NADP(+) = (6R)-5,10-methenyltetrahydrofolate + NADPH [RHEA:22812]

Pathway: tetrahydrofolate interconversion (one-carbon metabolism) in Flavobacterium psychrolimnae.
